Butanoate metabolism in Bradyrhizobium erythrophlei GAS242
Subsystem of EMBL GEMs Bradyrhizobium erythrophlei GAS242, a genome-scale metabolic model of Bradyrhizobium erythrophlei GAS242. It holds 4 reactions and 4 genes.
The model file names no subsystems; reactions are grouped by the subsystem or pathway that their identifiers have in BiGG, VMH, KEGG or MetaCyc, so a group may be only a fragment of its pathway.

1. 4-hydroxybutanoyl-CoA dehydratase
   4-Hydroxybutanoyl-CoA => H2O + Vinylacetyl-CoA  (cytosol)
   Genes: WP_079568825.1

2. Acetoin dehydrogenase, EC 1.1.1.303
   NAD+ + R Acetoin => H+ + NADH + Diacetyl  (cytosol)
   Genes: WP_079568063.1

3. Acetoin dehydrogenase
   NADP+ + R Acetoin => H+ + NADPH + Diacetyl  (cytosol)
   Genes: WP_079568063.1

4. HCO3 equilibration reaction, EC 4.2.1.1
   CO2 + H2O <=> H+ + Bicarbonate  (cytosol)
   Genes: WP_079565956.1 or WP_079569972.1 (can also be spontaneous)